A KEGG organism pathway
Organism: Saccharomycodes ludwigii (Eukaryotes > Fungi > Ascomycetes > Saccharomycetes)
The steps and any description are KEGG's general ones. This genome's genes are matched to them by orthology.

Interactions and regulation (reference wiring, genes placed by orthology):
  SCDLUD_001749 [PEX7] is linked to SCDLUD_001938 [PEX5] (relation type not given).

Genes:
  SCDLUD_004987: hypothetical protein [K13339; EC 3.6.4.-]
  SCDLUD_001749: hypothetical protein [K13341]
  SCDLUD_001938: hypothetical protein [K13342]
  SCDLUD_000211: hypothetical protein [K13344]
  SCDLUD_003418: hypothetical protein [K13348]
  SCDLUD_004981: hypothetical protein [K13352]
  SCDLUD_003236: hypothetical protein [K13354]
  SCDLUD_005207: hypothetical protein [K13354]
  SCDLUD_003407: hypothetical protein [K12261; EC 4.1.2.63]
  SCDLUD_000733: hypothetical protein [K01897; EC 6.2.1.3]
  SCDLUD_000049: hypothetical protein [K00624; EC 2.3.1.7]
  SCDLUD_000847: hypothetical protein [K00624; EC 2.3.1.7]
  SCDLUD_003290: hypothetical protein [K00624; EC 2.3.1.7]
  SCDLUD_002204: hypothetical protein [K00869; EC 2.7.1.36]
  SCDLUD_000613: hypothetical protein [K00830; EC 2.6.1.44, 2.6.1.45, 2.6.1.51]
  SCDLUD_000693: conserved putative D-amino-acid oxidase [K00273; EC 1.4.3.3]
  SCDLUD_003473: hypothetical protein [K00031; EC 1.1.1.42]
  SCDLUD_004259: hypothetical protein [K00031; EC 1.1.1.42]
  SCDLUD_001962: hypothetical protein [K03781; EC 1.11.1.6]
  SCDLUD_002491: hypothetical protein [K03781; EC 1.11.1.6]
  SCDLUD_005036: hypothetical protein [K11187; EC 1.11.1.24]
  SCDLUD_000086: hypothetical protein [K04565; EC 1.15.1.1]
  SCDLUD_000089: hypothetical protein [K04564; EC 1.15.1.1]
  SCDLUD_004910: hypothetical protein [K04564; EC 1.15.1.1]

The pathway described above: Peroxisome - Saccharomycodes ludwigii
KEGG pathway slud04146
Class: Cellular Processes > Transport and catabolism
